Organism: Muriicola soli. Proteins placed by automatic annotation (unreviewed entries).

Sub-pathway: L-valine from pyruvate
Step 1 of 4: acetolactate synthase (EC 2.2.1.6). Genes: ilvB (EQY75_05755, A0A411E8N7), ilvN (EQY75_05760, A0A411ED98)
  2 pyruvate + H(+) = (2S)-2-acetolactate + CO2 [RHEA:25249]
Step 2 of 4: ketol-acid reductoisomerase (NADP(+)) (EC 1.1.1.86); ketol-acid reductoisomerase [NAD(P)(+)] (EC 1.1.1.383). Genes: ilvC (EQY75_05765, A0A411E8S8)
  (2R)-2,3-dihydroxy-3-methylbutanoate + NADP(+) = (2S)-2-acetolactate + NADPH + H(+) [RHEA:22068]
  (2R,3R)-2,3-dihydroxy-3-methylpentanoate + NADP(+) = (S)-2-ethyl-2-hydroxy-3-oxobutanoate + NADPH + H(+) [RHEA:13493]
Step 3 of 4: dihydroxy-acid dehydratase (EC 4.2.1.9). Genes: ilvD (EQY75_05750, A0A411ED97)
  (2R,3R)-2,3-dihydroxy-3-methylpentanoate = (S)-3-methyl-2-oxopentanoate + H2O [RHEA:27694]
  (2R)-2,3-dihydroxy-3-methylbutanoate = 3-methyl-2-oxobutanoate + H2O [RHEA:24809]
Step 4 of 4: branched-chain-amino-acid transaminase (EC 2.6.1.42). Genes: EQY75_09230 (A0A411EAE1)
  L-isoleucine + 2-oxoglutarate = (S)-3-methyl-2-oxopentanoate + L-glutamate [RHEA:24801]
  L-leucine + 2-oxoglutarate = 4-methyl-2-oxopentanoate + L-glutamate [RHEA:18321]
  L-valine + 2-oxoglutarate = 3-methyl-2-oxobutanoate + L-glutamate [RHEA:24813]

Pathway: L-valine biosynthesis (amino-acid biosynthesis) in Muriicola soli.
